# Base excision repair - Luteipulveratus mongoliensis
KEGG pathway lmoi03410
Organism: Luteipulveratus mongoliensis (Prokaryotes > Bacteria > Actinomycetota > Luteipulveratus)
Genes are placed on KEGG's reference pathway by orthology. The organism may not use every step.
Class: Genetic Information Processing > Replication and repair

Genes:
* VV02_03310: hypothetical protein [K01142; EC 3.1.11.2]
* VV02_06010: exodeoxyribonuclease III [K01142; EC 3.1.11.2]
* VV02_09970: exodeoxyribonuclease III [K01142; EC 3.1.11.2]
* VV02_15115: endonuclease IV [K01151; EC 3.1.21.2]
* VV02_20360: hypothetical protein [K01246; EC 3.2.2.20]
* VV02_19060: NAD-dependent DNA ligase LigA [K01972; EC 6.5.1.2]
* VV02_14315: DNA polymerase I [K02335; EC 2.7.7.7]
* VV02_22795: adenine glycosylase [K03575; EC 3.2.2.31]
* VV02_07955: uracil-DNA glycosylase [K03648; EC 3.2.2.27]
* VV02_13730: hypothetical protein [K03652; EC 3.2.2.21]
* VV02_06355: DNA glycosylase [K05522; EC 3.2.2.-, 4.2.99.18]
* VV02_18095: DNA glycosylase [K05522; EC 3.2.2.-, 4.2.99.18]
* VV02_01010: DNA lyase [K10563; EC 3.2.2.23, 4.2.99.18]
* VV02_11655: 5-hydroxymethyluracil DNA glycosylase [K10563; EC 3.2.2.23, 4.2.99.18]
* VV02_23615: endonuclease III [K10773; EC 3.2.2.-, 4.2.99.18]
* VV02_15050: AraC family transcriptional regulator [K13529; EC 3.2.2.21]
* VV02_22895: DNA-3-methyladenine glycosylase [K13529; EC 3.2.2.21]
* VV02_25675: uracil-DNA glycosylase [K21929; EC 3.2.2.27]
